MapMan bin: External stimuli response > pathogen > effector-triggered immunity (ETI) network > RIN4-RPM1 immune signalling > RIN4-protein kinase (RIPK)
Species: Schrenkiella parvula
Database: MapMan bin assignment (PLAZA 5.0)
Identifier: 26.9.2.2.3
Parent bin: External stimuli response > pathogen > effector-triggered immunity (ETI) network > RIN4-RPM1 immune signalling

Genes assigned to this bin (2):
- Sp7g06710
- Sp3g24380
